Pathway: Ubiquinone and other terpenoid-quinone biosynthesis - Akkermansia glycaniphila
KEGG pathway agl00130
Organism: Akkermansia glycaniphila (Prokaryotes > Bacteria > Verrucomicrobiota > Akkermansia)
Genes are placed on KEGG's reference pathway by orthology. The organism may not use every step.
Class: Metabolism > Metabolism of cofactors and vitamins

## Menaquinone biosynthesis, chorismate (+ polyprenyl-PP) => menaquinol (module M00116, partly present)
1. Chorismate <=> Isochorismate. Reaction R01717. No gene is listed for this step.
2. Isochorismate => 2-Succinyl-5-enolpyruvyl-6-hydroxy-3-cyclohexene-1-carboxylate. Isochorismate + 2-Oxoglutarate <=> 2-Succinyl-5-enolpyruvyl-6-hydroxy-3-cyclohexene-1-carboxylate + CO2 (R08165, EC 2.2.1.9). Catalysed by 2-succinyl-5-enolpyruvyl-6-hydroxy-3-cyclohexene-1-carboxylate synthase: PYTT_1926.
3. 2-Succinyl-5-enolpyruvyl-6-hydroxy-3-cyclohexene-1-carboxylate => (1R,6R)-6-Hydroxy-2-succinylcyclohexa-2,4-diene-1-carboxylate. 2-Succinyl-5-enolpyruvyl-6-hydroxy-3-cyclohexene-1-carboxylate <=> (1R,6R)-6-Hydroxy-2-succinylcyclohexa-2,4-diene-1-carboxylate + Pyruvate (R08166, EC 4.2.99.20). Catalysed by 2-succinyl-6-hydroxy-2,4-cyclohexadiene-1-carboxylate synthase: PYTT_0708.
4. (1R,6R)-6-Hydroxy-2-succinylcyclohexa-2,4-diene-1-carboxylate => 2-Succinylbenzoate. 2-Succinylbenzoate + H2O <=> (1R,6R)-6-Hydroxy-2-succinylcyclohexa-2,4-diene-1-carboxylate (R04031, EC 4.2.1.113). Catalysed by o-succinylbenzoate synthase: PYTT_1826.
5. 2-Succinylbenzoate => 2-Succinylbenzoyl-CoA. ATP + 2-Succinylbenzoate + CoA <=> AMP + Diphosphate + 2-Succinylbenzoyl-CoA (R04030, EC 6.2.1.26). Catalysed by o-succinylbenzoate---CoA ligase: PYTT_1262.
6. 2-Succinylbenzoyl-CoA <=> 1,4-Dihydroxy-2-naphthoyl-CoA. 2-Succinylbenzoyl-CoA <=> 1,4-Dihydroxy-2-naphthoyl-CoA + H2O (R07263, EC 4.1.3.36). Catalysed by naphthoate synthase: PYTT_0204.
7. 1,4-Dihydroxy-2-naphthoyl-CoA => 1,4-Dihydroxy-2-naphthoate. Reaction R07262. No gene is listed for this step.
8. 1,4-Dihydroxy-2-naphthoate + all-trans-Polyprenyl diphosphate => Demethylmenaquinol. all-trans-Polyprenyl diphosphate + 1,4-Dihydroxy-2-naphthoate <=> Demethylmenaquinol + Diphosphate + CO2 (R10757, EC 2.5.1.74). Catalysed by 1,4-dihydroxy-2-naphthoate polyprenyltransferase: PYTT_0395.
9. Demethylmenaquinol => Menaquinol. Demethylmenaquinol + S-Adenosyl-L-methionine <=> Menaquinol + S-Adenosyl-L-homocysteine (R09736, EC 2.1.1.163). Catalysed by demethylmenaquinone methyltransferase / 2-methoxy-6-polyprenyl-1,4-benzoquinol methylase: PYTT_0562.

## Further reactions
2-Methoxy-6-all-trans-polyprenyl-1,4-benzoquinol => 5-Methoxy-2-methyl-3-(all-trans-polyprenyl)benzene-1,4-diol. S-Adenosyl-L-methionine + 2-Methoxy-6-all-trans-polyprenyl-1,4-benzoquinol <=> S-Adenosyl-L-homocysteine + 5-Methoxy-2-methyl-3-(all-trans-polyprenyl)benzene-1,4-diol (R09737, EC 2.1.1.201). Catalysed by demethylmenaquinone methyltransferase / 2-methoxy-6-polyprenyl-1,4-benzoquinol methylase: PYTT_0562.
4-Hydroxybenzoyl-CoA => 4-Hydroxybenzoate. 4-Hydroxybenzoyl-CoA + H2O <=> 4-Hydroxybenzoate + CoA (R01301, EC 3.1.2.23). Catalysed by 4-hydroxybenzoyl-CoA thioesterase: PYTT_2552.
2-Polyprenyl-6-methoxy-1,4-benzoquinone + S-Adenosyl-L-methionine <=> 2-Polyprenyl-3-methyl-6-methoxy-1,4-benzoquinone + S-Adenosyl-L-homocysteine (R08774). Catalysed by demethylmenaquinone methyltransferase / 2-methoxy-6-polyprenyl-1,4-benzoquinol methylase: PYTT_0562.
